A KEGG organism pathway
Organism: Shewanella yunxiaonensis (Prokaryotes > Bacteria > other Gammaproteobacteria > Shewanella)
The steps and any description are KEGG's general ones. This genome's genes are matched to them by orthology.

Reaction sequence 1
(1) UDP-glucose => UDP-glucuronate. UDP-glucose + H2O + 2 NAD+ <=> UDP-glucuronate + 2 NADH + 2 H+ (R00286, EC 1.1.1.22). Catalysed by UDPglucose 6-dehydrogenase: KDN34_05700.
(2) UDP-glucuronate <=> UDP-D-galacturonate (R01385, EC 5.1.3.6). Catalysed by UDP-glucuronate 4-epimerase: KDN34_05705.

The pathway described above: Ascorbate and aldarate metabolism - Shewanella yunxiaonensis
KEGG pathway syk00053
Class: Metabolism > Carbohydrate metabolism

Modules complete in this genome
- UDP-GlcA/GalA biosynthesis, UDP-Glc => UDP-GlcA => UDP-GalA (M00999)
